# Protein modification > lipidation > glycophosphatidylinositol (GPI) anchor addition > GPI pre-assembly > mannosyltransferase-I complex > alpha-1,4-mannosyltransferase component PIG-M

Organism: Capsicum annuum
Source: MapMan bin assignment (PLAZA 5.0)

Genes assigned to this bin (1):
- CAN.G890.18

Identifier: 18.3.4.1.3.1
Parent bin: Protein modification > lipidation > glycophosphatidylinositol (GPI) anchor addition > GPI pre-assembly > mannosyltransferase-I complex
